# DNA damage response > base excision repair (BER) > apurinic/apyrimidinic (AP) endonuclease activities > AP-endonuclease (APE2)

Organism: Petunia axillaris
Source: MapMan bin assignment (PLAZA 5.0)

Genes assigned to this bin (1):
- Peaxi162Scf00050g00215

Identifier: 14.5.10.2
Parent bin: DNA damage response > base excision repair (BER) > apurinic/apyrimidinic (AP) endonuclease activities
